Lipopolysaccharide biosynthesis in Bacteroides oleiciplenus YIT 12058

Class: Bacterial outer membrane biogenesis. Proteins placed by automatic annotation (unreviewed entries).

Member: 3-deoxy-8-phosphooctulonate synthase (EC 2.5.1.55). Genes: HMPREF9447_01483 (K9E3Q1)
  D-arabinose 5-phosphate + phosphoenolpyruvate + H2O = 3-deoxy-alpha-D-manno-2-octulosonate-8-phosphate + phosphate [RHEA:14053]
